A KEGG organism pathway
Organism: Aliivibrio salmonicida (Prokaryotes > Bacteria > other Gammaproteobacteria > Aliivibrio)
The steps and any description are KEGG's general ones. This genome's genes are matched to them by orthology.

Genes:
xthA (VSAL_I1962): exodeoxyribonuclease III [K01142; EC 3.1.11.2]
nfo (VSAL_I2552): endonuclease IV [K01151; EC 3.1.21.2]
tag (VSAL_II0794): DNA-3-methyladenine glycosylase I [K01246; EC 3.2.2.20]
VSAL_I1673: DNA repair protein [K01247; EC 3.2.2.21]
VSAL_I2353: NAD-dependent DNA ligase [K01972; EC 6.5.1.2]
polA (VSAL_I0227): DNA polymerase I [K02335; EC 2.7.7.7]
mutY (VSAL_I0534): A/G-specific adenine glycosylase [K03575; EC 3.2.2.31]
ung (VSAL_I2551): uracil-DNA glycosylase (UDG) [K03648; EC 3.2.2.27]
recJ (VSAL_I0564): single-stranded-DNA-specific exonuclease [K07462; EC 3.1.-.-]
mutM (VSAL_I0158): formamidopyrimidine-DNA glycosylase [K10563; EC 3.2.2.23, 4.2.99.18]
mutM (VSAL_I0188): formamidopyrimidine-DNA glycosylase [K10563; EC 3.2.2.23, 4.2.99.18]
nth (VSAL_I1866): endonuclease III [K10773; EC 3.2.2.-, 4.2.99.18]

Name of this pathway: Base excision repair - Aliivibrio salmonicida
KEGG pathway vsa03410
Class: Genetic Information Processing > Replication and repair

Base excision repair (BER) is the predominant DNA damage repair pathway for the processing of small base lesions, derived from oxidation and alkylation damages. BER is normally defined as DNA repair initiated by lesion-specific DNA glycosylases and completed by either of the two sub-pathways: short-patch BER where only one nucleotide is replaced and long-patch BER where 2-13 nucleotides are replaced. Each sub-pathway of BER relies on the formation of protein complexes that assemble at the site of the DNA lesion and facilitate repair in a coordinated fashion. This process of complex formation appears to provide an increase in specificity and efficiency to the BER pathway, thereby facilitating the maintenance of genome integrity by preventing the accumulation of highly toxic repair intermediates.
